Organism: Pseudothauera nasutitermitis. Proteins placed by automatic annotation (unreviewed entries).

Sub-pathway: L-homoserine from L-aspartate
Step 1 of 3: aspartate kinase (EC 2.7.2.4). Genes: E6C76_20375 (A0A4S4AP48)
  L-aspartate + ATP = 4-phospho-L-aspartate + ADP [RHEA:23776]
Step 2 of 3: aspartate-semialdehyde dehydrogenase (EC 1.2.1.11). Genes: asd (E6C76_00215, A0A4S4B4Y5)
  L-aspartate 4-semialdehyde + phosphate + NADP(+) = 4-phospho-L-aspartate + NADPH + H(+) [RHEA:24284]

Sub-pathway: O-acetyl-L-homoserine from L-homoserine
Step 1 of 1: homoserine O-acetyltransferase (EC 2.3.1.31). Genes: metX (E6C76_03130, A0A4S4B4L3)
  L-homoserine + acetyl-CoA = O-acetyl-L-homoserine + CoA [RHEA:13701]

Sub-pathway: O-succinyl-L-homoserine from L-homoserine
Step 1 of 1: homoserine O-succinyltransferase (EC 2.3.1.46). Genes: metXS (E6C76_21445, A0A4S4ANQ2)
  L-homoserine + succinyl-CoA = O-succinyl-L-homoserine + CoA [RHEA:22008]

Sub-pathway: L-homocysteine from O-succinyl-L-homoserine
Step 1 of 1. Genes: metZ (E6C76_00275, A0A4S4B2K4)
  O-succinyl-L-homoserine + hydrogen sulfide = L-homocysteine + succinate [RHEA:27826]

Sub-pathway: L-methionine from L-homocysteine (MetE route)
Step 1 of 1: 5-methyltetrahydropteroyltriglutamate--homocysteine S-methyltransferase (EC 2.1.1.14). Genes: metE (E6C76_07460, A0A4S4AZ33)
  5-methyltetrahydropteroyltri-L-glutamate + L-homocysteine = tetrahydropteroyltri-L-glutamate + L-methionine [RHEA:21196]

Sub-pathway: L-methionine from L-homocysteine (MetH route)
Step 1 of 1: methionine synthase (EC 2.1.1.13). Genes: metH (E6C76_21675, A0A4S4AMF4)
  (6S)-5-methyl-5,6,7,8-tetrahydrofolate + L-homocysteine = (6S)-5,6,7,8-tetrahydrofolate + L-methionine [RHEA:11172]

Not placed at a step:
Other members. Genes: E6C76_00965 (A0A4S4B5B4)

Pathway: L-methionine biosynthesis via de novo pathway (amino-acid biosynthesis) in Pseudothauera nasutitermitis.
